Biotin biosynthesis in Cylindrospermopsis raciborskii N8

Genome GCF_018139025.1 (Cyanobacteriota); 6 of 8 orthologous groups present.

- UbiE, Ubiquinone/menaquinone biosynthesis C-methylase UbiE/MenG (COG2226): J9B92_RS00310 (WP_057177331.1, 212 aa), J9B92_RS04645 (WP_141303172.1, 307 aa), J9B92_RS07735 (WP_211942347.1, 223 aa), J9B92_RS09055 (WP_211941637.1, 230 aa), J9B92_RS10105 (WP_211941687.1, 2864 aa), J9B92_RS10425 (WP_006276204.1, 217 aa), J9B92_RS10480 (WP_006279083.1, 240 aa), J9B92_RS13430 (WP_057178629.1, 347 aa), J9B92_RS13725 (WP_057178661.1, 280 aa)
- CypX, Cytochrome P450 (COG2124; EC 1.14.14.46): J9B92_RS11485 (WP_057177429.1, 450 aa)
  a C2-C8-saturated long-chain fatty acyl-[ACP] + 2 reduced [flavodoxin] + 3 O2 = 6-carboxyhexanoyl-[ACP] + a fatty aldehyde + 2 oxidized [flavodoxin] + 3 H2O + 3 H(+)
- BioF, 7-keto-8-aminopelargonate synthetase (COG0156; EC 2.3.1.47): J9B92_RS03510 (WP_141303085.1, 388 aa)
  6-carboxyhexanoyl-[ACP] + L-alanine + H(+) = (8S)-8-amino-7-oxononanoate + holo-[ACP] + CO2
- BioD, Dethiobiotin synthetase (COG0132; EC 6.3.3.3): J9B92_RS13165 (WP_211941830.1, 230 aa)
  (7R,8S)-7,8-diammoniononanoate + CO2 + ATP = (4R,5S)-dethiobiotin + ADP + phosphate + 3 H(+)
- BioB, Biotin synthase (COG0502; EC 2.8.1.6): J9B92_RS02195 (WP_057177938.1, 327 aa)
  (4R,5S)-dethiobiotin + (sulfur carrier)-SH + 2 reduced [2Fe-2S]-[ferredoxin] + 2 S-adenosyl-L-methionine = (sulfur carrier)-H + biotin + 2 5'-deoxyadenosine + 2 L-methionine + 2 oxidized [2Fe-2S]-[ferredoxin]
- BirA2, Biotin-protein ligase (COG0340; EC 6.3.4.15): J9B92_RS03005 (WP_057178321.1, 286 aa)
  biotin + L-lysyl-[protein] + ATP = N(6)-biotinyl-L-lysyl-[protein] + AMP + diphosphate + H(+)
Not found in this genome: BioW (COG1424), BioA (COG0161)
